# RNA polymerase - Verticillium dahliae
KEGG pathway vda03020
Organism: Verticillium dahliae (Eukaryotes > Fungi > Ascomycetes > Sordariomycetes)
Projected from a reference pathway through KEGG orthologs, so not all of it need apply to this organism.
Class: Genetic Information Processing > Transcription

## Genes
  VDAG_05625: DNA-directed RNA polymerase II subunit RPB2 [K03010; EC 2.7.7.6]
  VDAG_06114: DNA-directed RNA polymerase II subunit RPB1 [K03006; EC 2.7.7.6]
  VDAG_07068: DNA-directed RNA polymerase II subunit RPB3 [K03011]
  VDAG_08425: DNA-directed RNA polymerase II [K03008]
  VDAG_08811: hypothetical protein [K03012]
  VDAG_04392: DNA-directed RNA polymerase II subunit RPB7 [K03015]
  VDAG_06975: DNA-directed RNA polymerase III subunit RPC2 [K03021; EC 2.7.7.6]
  VDAG_06676: DNA-directed RNA polymerase III subunit RPC1 [K03018; EC 2.7.7.6]
  VDAG_05947: DNA-directed RNA polymerases I and III subunit RPAC2 [K03020]
  VDAG_04242: DNA-directed RNA polymerases I and III subunit RPAC1 [K03027]
  VDAG_04053: RNA polymerase III subunit Rpc82 [K03023]
  VDAG_08329: hypothetical protein [K03026]
  VDAG_09904: hypothetical protein [K14721]
  VDAG_06260: DNA-directed RNA polymerase III subunit RPC6 [K03025]
  VDAG_08162: hypothetical protein [K03024]
  VDAG_03280: DNA-directed RNA polymerase III subunit 22.9 kDa polypeptide [K03022]
  VDAG_08877: hypothetical protein [K25304]
  VDAG_01908: DNA-directed RNA polymerase III subunit RPC10 [K03019]
  VDAG_03035: DNA-directed RNA polymerase I subunit RPA2 [K03002; EC 2.7.7.6]
  VDAG_10033: DNA-directed RNA polymerase I subunit RPA1 [K02999; EC 2.7.7.6]
  VDAG_00696: DNA-directed RNA polymerase I subunit RPA12 [K03000]
  VDAG_02595: DNA-dependent RNA polymerase I subunit A43 [K03004]
  VDAG_00690: DNA-directed RNA polymerases I [K03013]
  VDAG_06451: DNA-directed RNA polymerases I [K03014]
  VDAG_10430: DNA-directed RNA polymerases I [K03016]
  VDAG_07801: metallothionein-I transcription activator [K03009]
  VDAG_00994: DNA-directed RNA polymerases I/II/III subunit 10 [K03007]
